EMBL GEMs Belliella pelovolcani DSM 46698: 4 hydroxyphenylacetate catabolism
Organism: Belliella pelovolcani DSM 46698
7 reactions and 3 genes.
The model file names no subsystems; reactions are grouped by the subsystem or pathway that their identifiers have in BiGG, VMH, KEGG or MetaCyc, so a group may be only a fragment of its pathway.

1. 4 hydroxyphenylacetate 3 monooxygenase FADH2, EC 1.14.14.9
   FADH2 + O2 + 4-Hydroxyphenylacetate => FAD + H2O + 3-4-Dihydroxyphenylacetate  (cytosol)
   Genes: WP_076501007.1

2. 3 4 dihydroxyphenylacetate 2 3 dioxygenase, EC 1.13.11.15
   O2 + 3-4-Dihydroxyphenylacetate => H+ + 2-Hydroxy-5-carboxymethylmuconate-Semialdehyde  (cytosol)

3. 4 carboxy 2 hydroxymuconate 6 semialdehyde dehydrogenase, EC 1.2.1.60
   H2O + NAD+ + 2-Hydroxy-5-carboxymethylmuconate-Semialdehyde => 2 H+ + NADH + 5-Carboxymethyl-2-hydroxymuconate  (cytosol)

4. 5 carboxymethyl 2 hydroxymuconate delta isomerase, EC 5.3.3.10
   5-Carboxymethyl-2-hydroxymuconate => 5-Carboxy-2-oxohept-3-enedioate  (cytosol)
   Genes: WP_076501781.1

5. 5 carboxy 2 oxohept 3 enedioate decarboxylation
   H+ + 5-Carboxy-2-oxohept-3-enedioate => CO2 + 2-Hydroxyhepta-2-4-dienedioate  (cytosol)
   Genes: WP_076499486.1

6. 2hh24dd hydratase
   H2O + 2-Hydroxyhepta-2-4-dienedioate => 4-Hydroxy-2-ketopimelate  (cytosol)

7. 4h2kpi Lyase, EC 4.1.2.52
   4-Hydroxy-2-ketopimelate => Pyruvate + Succinic semialdehyde  (cytosol)